Organism: Streptomyces afghaniensis 772. Proteins placed by automatic annotation (unreviewed entries).

Member: phosphoenolpyruvate carboxykinase (GTP) (EC 4.1.1.32). Genes: pckG (STAFG_3463, S4MZQ8)
  oxaloacetate + GTP = phosphoenolpyruvate + GDP + CO2 [RHEA:10388]
Member: fructose-bisphosphatase (EC 3.1.3.11). Genes: STAFG_7025 (S4NCM4)
  beta-D-fructose 1,6-bisphosphate + H2O = beta-D-fructose 6-phosphate + phosphate [RHEA:11064]
Member: glucose-6-phosphate isomerase (EC 5.3.1.9). Genes: pgi (STAFG_8834, S4M4K2), pgi (STAFG_4330, S4MSR7)
  alpha-D-glucose 6-phosphate = beta-D-fructose 6-phosphate [RHEA:11816]
Member: triose-phosphate isomerase (EC 5.3.1.1). Genes: tpiA (STAFG_4326, S4MPI2)
  D-glyceraldehyde 3-phosphate = dihydroxyacetone phosphate [RHEA:18585]

Pathway: gluconeogenesis (carbohydrate biosynthesis) in Streptomyces afghaniensis 772.
